Prephenate biosynthesis in Acer yangbiense

Class: Metabolic intermediate biosynthesis. Proteins placed by automatic annotation (unreviewed entries).

Sub-pathway: prephenate from chorismate
Step 1 of 1: chorismate mutase (EC 5.4.99.5). Genes: EZV62_013625 (A0A5C7I1G7)
  chorismate = prephenate [RHEA:13897]
